Organism: Homo sapiens
Evidence: text mining, prediction, high-throughput screens or automatic expansion of pathway diagrams; not curated as such by hand

Text-mined or predicted regulation:
1. Transcription factors without a cited paper, each regulates transcription of [this gene product]: CEBPA, CTCF, FOS, GATA2 [PAZAR, DoRothEA confidence D]; IRF9, PCGF2 [ReMap, DoRothEA confidence D]

Intercellular roles and location: intracellular

Target: RAD21L1
Identifier: Q9H4I0
Protein name: Double-strand-break repair protein rad21-like protein 1